Phase II - Conjugation of compounds

Organism: Xenopus tropicalis
Source: Reactome R-XTR-156580; GO: xenobiotic metabolic process (GO:0006805)

Inferred computationally, by protein orthology, from the curated human pathway; names of forms and residue numbers follow that pathway's proteins.

Part of: Biological oxidations
Child pathways:
- Amino Acid conjugation
- Glutathione conjugation
- Methylation
- Glucuronidation
- Cytosolic sulfonation of small molecules

References, PMID: 11805192

Participating genes (sub-pathways included) (58): A0A6I8SRY4, LOC100127860, LOC100145082, LOC100490385, LOC100496158, LOC100498331, LOC779590, XB5850668, abhd10, abhd14b, acsm3, ahcy, akr1a1, as3mt.2, bpnt1, bpnt2, chac1, chac2, cndp2, comt, esd, gclc, gclm, ggct, ggt7, glyatl2, gss, gsta4, gstm1, gsto1, gsto2, gstt1, gstt1l.2, gstz1, hpgds, mat1a, mat2a, mat2b, mgst1, mgst3, oplah, pnmt.2, podxl2, slc35d1, sult1a1, sult1b1, sult1e1, sult2a1, sult2b1, sult4a1, sult6b1.5, tpmt, tpst1, tpst2, trmt112, ugdh, ugp2, uxs1